A KEGG organism pathway
Organism: Jeotgalibaca arthritidis (Prokaryotes > Bacteria > Bacilli > Jeotgalibaca)
Genes are placed on KEGG's reference pathway by orthology. The organism may not use every step.

Reaction sequence 1 (genes listed for only part of it)
(1) D-Glucose 1-phosphate => dTDP-glucose. dTTP + D-Glucose 1-phosphate <=> Diphosphate + dTDP-glucose (R02328, EC 2.7.7.24). Catalysed by glucose-1-phosphate thymidylyltransferase: rfbA (G7057_08240), G7057_08320.
(2) dTDP-glucose => dTDP-4-oxo-6-deoxy-D-glucose. dTDP-glucose <=> dTDP-4-oxo-6-deoxy-D-glucose + H2O (R06513, EC 4.2.1.46). Catalysed by dTDP-glucose 4,6-dehydratase: rfbB (G7057_08245).
(3) dTDP-4-oxo-6-deoxy-D-glucose => dTDP-4-dehydro-beta-L-rhamnose. Reaction R06514. No gene is listed for this step.
(4) dTDP-4-dehydro-beta-L-rhamnose => dTDP-L-rhamnose. Reaction R02777. No gene is listed for this step.

Further reactions
* D-Glucose 1-phosphate <=> D-Glucose 6-phosphate (R08639, EC 5.4.2.2). Catalysed by phosphoglucomutase: G7057_07170.
* 1D-myo-Inositol 3-phosphate => myo-Inositol. 1D-myo-Inositol 3-phosphate + H2O <=> myo-Inositol + Orthophosphate (R01187, EC 3.1.3.25). Catalysed by myo-inositol-1(or 4)-monophosphatase: G7057_09710.
* D-Glucose => D-Glucose 6-phosphate. ATP + D-Glucose <=> ADP + D-Glucose 6-phosphate (R00299, EC 2.7.1.2). Catalysed by glucokinase: G7057_10195.

Compounds on the reference map, across all species
D-Glucose; D-Glucose 6-phosphate; D-Glucose 1-phosphate; myo-Inositol; Streptomycin; dTDP-4-dehydro-beta-L-rhamnose; 2,4,6/3,5-Pentahydroxycyclohexanone; dTDP-glucose; Streptidine 6-phosphate; Streptomycin 6-phosphate; 1-Amino-1-deoxy-scyllo-inositol; Dihydrostreptomycin 6-phosphate; 1-Amino-1-deoxy-scyllo-inositol 4-phosphate; 1-Guanidino-1-deoxy-scyllo-inositol 4-phosphate; 1D-1-Guanidino-3-amino-1,3-dideoxy-scyllo-inositol; dTDP-L-rhamnose; dTDP-L-dihydrostreptose; 1D-myo-Inositol 3-phosphate; 1-Guanidino-1-deoxy-scyllo-inositol; 1D-1-Guanidino-1-deoxy-3-dehydro-scyllo-inositol; O-(1->4)-alpha-L-Dihydrostreptosyl-streptidine 6-phosphate; NDP-N-methyl-L-glucosamine; N1-Amidinostreptamine 6-phosphate; dTDP-4-oxo-6-deoxy-D-glucose

Name of this pathway: Streptomycin biosynthesis - Jeotgalibaca arthritidis
KEGG pathway jar00521
Class: Metabolism > Biosynthesis of other secondary metabolites

Streptomycin is an aminocyclitol-aminoglycoside antibiotic produced by Streptomyces griseus. Streptomycin consists of aminocyclitol (streptidine), 6-deoxyhexose (streptose), and N-methyl-L-glucosamine moieties, which are formed by independent biosynthetic pathways. All of the moieties are derived from D-glucose. The streptidine moiety is synthesized via myo-inositol, which is then oxidized at C-1 and transaminated to give scyllo-inosamine. After phosphorylation, the compound is transamidinated by arginine. The same procedure is repeated at the C-3 position. The streptose moiety is made from D-glucose via a dTDP-glucose pathway. The exact biosynthetic route for the N-methyl-L-glucosamine moiety is unknown, though the biosynthetic gene cluster have been proposed.

Related pathways
* Polyketide sugar unit biosynthesis
